Secondary metabolism > terpenoids > methylerythritol phosphate (MEP) pathway > 1-deoxy-D-xylulose 5-phosphate reductase (DXR)
Tripterygium wilfordii, MapMan bin assignment (PLAZA 5.0)

Identifier: 9.1.2.3
Parent bin: Secondary metabolism > terpenoids > methylerythritol phosphate (MEP) pathway

Genes assigned to this bin (1):
- TWI14G0558
